A KEGG organism pathway
Organism: Olsenella sp. oral taxon 807 (Prokaryotes > Bacteria > Actinomycetota > Olsenella)
Projected from a reference pathway through KEGG orthologs, so not all of it need apply to this organism.

Reactions
* 2-Carboxy-2,5-dihydro-5-oxofuran-2-acetate <=> 2-Oxo-2,3-dihydrofuran-5-acetate. 2-Carboxy-2,5-dihydro-5-oxofuran-2-acetate <=> 2-Oxo-2,3-dihydrofuran-5-acetate + CO2 (R03470, EC 4.1.1.44). Catalysed by 4-carboxymuconolactone decarboxylase: ADJ70_00830.
* (S)-3-Hydroxybutanoyl-CoA => Acetoacetyl-CoA. (S)-3-Hydroxybutanoyl-CoA + NADP+ <=> Acetoacetyl-CoA + NADPH + H+ (R01976, EC 1.1.1.157). Catalysed by 3-hydroxybutyryl-CoA dehydrogenase: ADJ70_09905.
* Acetoacetyl-CoA => Acetyl-CoA. 2 Acetyl-CoA <=> CoA + Acetoacetyl-CoA (R00238, EC 2.3.1.9). Catalysed by acetyl-CoA C-acetyltransferase: ADJ70_09895.

Name of this pathway: Benzoate degradation - Olsenella sp. oral taxon 807
KEGG pathway olo00362
Class: Metabolism > Xenobiotics biodegradation and metabolism
